Protein glycosylation in Theileria parva

Class: Protein modification. Proteins placed by automatic annotation (unreviewed entries).

Member: dolichyl-phosphate beta-D-mannosyltransferase (EC 2.4.1.83). Genes: TP02_0741 (Q4N498)
  a di-trans,poly-cis-dolichyl phosphate + GDP-alpha-D-mannose = a di-trans,poly-cis-dolichyl beta-D-mannosyl phosphate + GDP [RHEA:21184]
Other members. Genes: TP04_0208 (Q4N2Y4)
